Organism: Pedobacter changchengzhani. Proteins placed by automatic annotation (unreviewed entries).

Sub-pathway: glycine from L-threonine
Step 2 of 2: glycine C-acetyltransferase (EC 2.3.1.29). Genes: kbl (EZJ43_15230, A0A4R5MHP1)
  glycine + acetyl-CoA = (2S)-2-amino-3-oxobutanoate + CoA [RHEA:20736]

Pathway: L-threonine degradation via oxydo-reductase pathway (amino-acid degradation) in Pedobacter changchengzhani.
